# Amino sugar and nucleotide sugar metabolism - Mesocricetus auratus (golden hamster)
KEGG pathway maua00520
Organism: Mesocricetus auratus (golden hamster) (Eukaryotes > Animals > Mammals > Rodents)
Derived from the reference map by orthology, which does not show that the pathway is active here.
Class: Metabolism > Glycan biosynthesis and metabolism

UDP-GlcNAc biosynthesis, eukaryotes, Fru-6P => UDP-GlcNAc (module M00892, complete in this genome):
Step 1: D-Fructose 6-phosphate => D-Glucosamine 6-phosphate. L-Glutamine + D-Fructose 6-phosphate <=> L-Glutamate + D-Glucosamine 6-phosphate (R00768, EC 2.6.1.16). Catalysed by glutamine---fructose-6-phosphate transaminase (isomerizing): Gfpt1 (101827140), Gfpt2 (101832975).
Step 2: D-Glucosamine 6-phosphate => N-Acetyl-D-glucosamine 6-phosphate. Acetyl-CoA + D-Glucosamine 6-phosphate <=> CoA + N-Acetyl-D-glucosamine 6-phosphate (R02058, EC 2.3.1.4). Catalysed by glucosamine-phosphate N-acetyltransferase: Gnpnat1 (101832324).
Step 3: N-Acetyl-D-glucosamine 6-phosphate <=> N-Acetyl-alpha-D-glucosamine 1-phosphate (R08193, EC 5.4.2.3). Catalysed by phosphoacetylglucosamine mutase: Pgm3 (101835765).
Step 4: N-Acetyl-alpha-D-glucosamine 1-phosphate => UDP-N-acetyl-alpha-D-glucosamine. UTP + N-Acetyl-alpha-D-glucosamine 1-phosphate <=> Diphosphate + UDP-N-acetyl-alpha-D-glucosamine (R00416, EC 2.7.7.23). Catalysed by UDP-N-acetylglucosamine/UDP-N-acetylgalactosamine diphosphorylase: Uap1l1 (101826567), Uap1 (101841977).

UDP-Glc biosynthesis, Glc => UDP-Glc (module M00549, complete in this genome):
Step 1: alpha-D-Glucose => alpha-D-Glucose 6-phosphate. ATP + alpha-D-Glucose <=> ADP + alpha-D-Glucose 6-phosphate (R01786, EC 2.7.1.1, 2.7.1.2). Catalysed by hexokinase: Hk3 (101825158), Hk2 (101831511), Hkdc1 (101839646), Hk1 (101839911); glucokinase: Gck (101839629).
Step 2: alpha-D-Glucose 6-phosphate <=> D-Glucose 1-phosphate. D-Glucose 1-phosphate <=> alpha-D-Glucose 6-phosphate (R00959, EC 5.4.2.2). Catalysed by phosphoglucomutase: Pgm1 (101835247); phosphoglucomutase / phosphopentomutase: Pgm2 (101837791).
Step 3: D-Glucose 1-phosphate <=> UDP-glucose. UTP + D-Glucose 1-phosphate <=> Diphosphate + UDP-glucose (R00289, EC 2.7.7.9). Catalysed by UTP--glucose-1-phosphate uridylyltransferase: Ugp2 (101833746).

GDP-Man biosynthesis, Man => GDP-Man (module M01015, complete in this genome):
Step 1: D-Mannose => D-Mannose 6-phosphate. ATP + D-Mannose <=> ADP + D-Mannose 6-phosphate (R01326, EC 2.7.1.1). Catalysed by hexokinase: Hk3, Hk2, Hkdc1, Hk1.
Step 2: D-Mannose 6-phosphate <=> D-Mannose 1-phosphate (R01818, EC 5.4.2.8). Catalysed by phosphomannomutase: Pmm2 (101822891), Pmm1 (101842232).
Step 3: D-Mannose 1-phosphate <=> GDP-mannose. GTP + D-Mannose 1-phosphate <=> Diphosphate + GDP-mannose (R00885, EC 2.7.7.13). Catalysed by mannose-1-phosphate guanylyltransferase: Gmppa (101836703), Gmppb (101837254).

UDP-Gal biosynthesis, Gal => UDP-Gal (module M00554, complete in this genome):
Step 1: alpha-D-Galactose => alpha-D-Galactose 1-phosphate. ATP + alpha-D-Galactose <=> ADP + alpha-D-Galactose 1-phosphate (R01092, EC 2.7.1.6). Catalysed by galactokinase: Galk1 (101840359).
Step 2: alpha-D-Galactose 1-phosphate <=> UDP-alpha-D-galactose. UDP-glucose + alpha-D-Galactose 1-phosphate <=> D-Glucose 1-phosphate + UDP-alpha-D-galactose (R00955, EC 2.7.7.12). Catalysed by UDPglucose--hexose-1-phosphate uridylyltransferase: Galt (101839846).

GDP-L-Fuc biosynthesis, L-Fuc => GDP-L-Fuc (module M01001, complete in this genome):
Step 1: L-Fucose => L-Fucose 1-phosphate. ATP + L-Fucose <=> ADP + L-Fucose 1-phosphate (R03161, EC 2.7.1.52). Catalysed by fucokinase: Fcsk (101836110).
Step 2: L-Fucose 1-phosphate <=> GDP-L-fucose. GTP + L-Fucose 1-phosphate <=> Diphosphate + GDP-L-fucose (R01951, EC 2.7.7.30). Catalysed by fucose-1-phosphate guanylyltransferase: Fpgt (101838696).

UDP-Xyl/L-Ara biosynthesis, UDP-Glc => UDP-Xyl => UDP-L-Ala (module M00997, partly present):
Step 1: UDP-glucose => UDP-glucuronate. UDP-glucose + H2O + 2 NAD+ <=> UDP-glucuronate + 2 NADH + 2 H+ (R00286, EC 1.1.1.22). Catalysed by UDPglucose 6-dehydrogenase: Ugdh (101836718).
Step 2: UDP-glucuronate => UDP-D-xylose. UDP-glucuronate <=> UDP-D-xylose + CO2 (R01384, EC 4.1.1.35). Catalysed by UDP-glucuronate decarboxylase: Uxs1 (101841006).
Step 3: UDP-D-xylose <=> UDP-L-arabinose. Reaction R01473. No gene is listed for this step.

Further reactions:
* N-Acetyl-alpha-D-galactosamine 1-phosphate <=> UDP-N-acetyl-D-galactosamine. UTP + N-Acetyl-alpha-D-galactosamine 1-phosphate <=> Diphosphate + UDP-N-acetyl-D-galactosamine (R10183, EC 2.7.7.83). Catalysed by UDP-N-acetylglucosamine/UDP-N-acetylgalactosamine diphosphorylase: Uap1l1, Uap1.
* N-Acetyl-D-glucosamine => N-Acetyl-D-glucosamine 6-phosphate. ATP + N-Acetyl-D-glucosamine <=> ADP + N-Acetyl-D-glucosamine 6-phosphate (R01201, EC 2.7.1.59). Catalysed by N-acetylglucosamine kinase: Nagk (101844378).
* D-Fructose 6-phosphate <=> D-Mannose 6-phosphate. D-Mannose 6-phosphate <=> D-Fructose 6-phosphate (R00772, EC 5.3.1.8). Catalysed by mannose-6-phosphate isomerase: Mpi (101824154).
* UDP-glucose <=> UDP-alpha-D-galactose (R00291, EC 5.1.3.2). Catalysed by UDP-glucose 4-epimerase: Gale (101841826).
* D-Glucosamine 6-phosphate => D-Fructose 6-phosphate. D-Glucosamine 6-phosphate + H2O <=> D-Fructose 6-phosphate + Ammonia (R00765, EC 3.5.99.6). Catalysed by glucosamine-6-phosphate deaminase: Gnpda1 (101825394), Gnpda2 (101843599).
* Chitin => N-Acetyl-D-glucosamine. Chitin + H2O <=> N-Acetyl-D-glucosamine + Chitin (R01206, EC 3.2.1.14). Catalysed by chitinase: Chit1 (101822576), 101842885, 101843690.
* N-Acetyl-D-glucosamine <=> N-Acetyl-D-mannosamine (R01207, EC 5.1.3.8). Catalysed by N-acylglucosamine 2-epimerase: Renbp (101825656).
* N-Acetyl-D-mannosamine => N-Acetyl-D-mannosamine 6-phosphate. ATP + N-Acetyl-D-mannosamine <=> ADP + N-Acetyl-D-mannosamine 6-phosphate (R02705, EC 2.7.1.60). Catalysed by bifunctional UDP-N-acetylglucosamine 2-epimerase / N-acetylmannosamine kinase: Gne (101825421).
* N-Acetyl-D-glucosamine 6-phosphate => D-Glucosamine 6-phosphate. N-Acetyl-D-glucosamine 6-phosphate + H2O <=> D-Glucosamine 6-phosphate + Acetate (R02059, EC 3.5.1.25). Catalysed by N-acetylglucosamine-6-phosphate deacetylase: Amdhd2 (101834761).
* D-Glucosamine => D-Glucosamine 6-phosphate. ATP + D-Glucosamine <=> ADP + D-Glucosamine 6-phosphate (R01961, EC 2.7.1.1). Catalysed by hexokinase: Hk3, Hk2, Hkdc1, Hk1.
* Chitin => Chitobiose. Chitin + H2O <=> Chitobiose + Chitin (R02334, EC 3.2.1.14). Catalysed by chitinase: Chit1, 101842885, 101843690.
* Chitobiose => N-Acetyl-D-glucosamine. Chitobiose + H2O <=> 2 N-Acetyl-D-glucosamine (R00022, EC 3.2.1.52). Catalysed by hexosaminidase: Hexa (101834712), Hexb (101842400).
* alpha-D-Glucose 6-phosphate <=> beta-D-Fructose 6-phosphate (R02740, EC 5.3.1.9). Catalysed by glucose-6-phosphate isomerase: Gpi (101830188).
* alpha-D-Glucose 6-phosphate <=> D-Fructose 6-phosphate (R13199, EC 5.3.1.9). Catalysed by glucose-6-phosphate isomerase: Gpi.
* D-Fructose => D-Fructose 6-phosphate. ATP + D-Fructose <=> ADP + D-Fructose 6-phosphate (R00760, EC 2.7.1.1). Catalysed by hexokinase: Hk3, Hk2, Hkdc1, Hk1.
* N-Acetyl-D-galactosamine => N-Acetyl-alpha-D-galactosamine 1-phosphate. N-Acetyl-D-galactosamine + ATP <=> N-Acetyl-alpha-D-galactosamine 1-phosphate + ADP (R08967, EC 2.7.1.157). Catalysed by N-acetylgalactosamine kinase: Galk2 (101828441).

Compounds on the reference map, across all species:
UDP-glucose; D-Glucose; UDP-N-acetyl-alpha-D-glucosamine; UDP-alpha-D-galactose; D-Fructose 6-phosphate; D-Fructose; GDP-mannose; D-Glucose 1-phosphate; N-Acetyl-D-glucosamine; D-Mannose; UDP-glucuronate; D-Xylose; UDP-D-xylose; D-Glucuronate; UDP-N-acetyl-D-galactosamine; D-Arabinose; L-Arabinose; alpha-D-Glucose; D-Mannose 6-phosphate; GDP-L-fucose; D-Glucosamine; D-Galacturonate; D-Glucosamine 6-phosphate; N-Acetyl-D-glucosamine 6-phosphate; GDP-glucose; alpha-D-Galactose 1-phosphate; Chitin; ADP-glucose; CDP-glucose; UDP-D-galacturonate; D-Mannose 1-phosphate; N-Acetyl-D-mannosamine; alpha-D-Glucose 6-phosphate; Pectin; Chitosan; dTDP-glucose; UDP-L-arabinose; GDP-D-mannuronate; alpha-D-Galactose; L-Fucose; UDP-N-acetylmuramate; N-Acetyl-D-galactosamine; UDP-N-acetyl-D-mannosamine; UDP-apiose; Chitobiose; D-Galactosamine; GDP-L-galactose; 1,4-beta-D-Xylan; Arabinan; N-Acetylmuramate; L-Fucose 1-phosphate; UDP-alpha-D-galactofuranose; alpha-D-Xylose 1-phosphate; beta-L-Arabinose 1-phosphate; 1-Phospho-alpha-D-galacturonate; N-Acetyl-D-mannosamine 6-phosphate; N-Acetyl-alpha-D-glucosamine 1-phosphate; UDP-N-acetyl-3-(1-carboxyvinyl)-D-glucosamine; D-Glucuronate 1-phosphate; D-Glucosaminide; alpha-D-Glucosamine 1-phosphate; N-Acetyl-D-galactosamine 6-phosphate; D-Galactosamine 6-phosphate; UDP-6-sulfoquinovose; GDP-L-gulose; alpha-D-Arabinopyranose 1-phosphate; N-Acetylmuramic acid 6-phosphate; GDP-D-arabinopyranose; N-Acetyl-alpha-D-galactosamine 1-phosphate; UDP-L-arabinofuranose; 1,6-Anhydro-N-acetyl-beta-muramate; N-Acetylmuramic acid alpha-1-phosphate; alpha-D-Galactosamine 1-phosphate

Modules complete in this genome:
* UDP-Glc biosynthesis, Glc => UDP-Glc (M00549)
* UDP-Gal biosynthesis, Gal => UDP-Gal (M00554)
* UDP-GlcNAc biosynthesis, eukaryotes, Fru-6P => UDP-GlcNAc (M00892)
* UDP-GlcNAc biosynthesis, GlcNAc => UDP-GlcNAc (M01003)
* GDP-Man biosynthesis, Man => GDP-Man (M01015)
* GDP-L-Fuc biosynthesis, L-Fuc => GDP-L-Fuc (M01001)
* GDP-Man biosynthesis, Fru-6P => GDP-Man (M01000)

Related pathways:
* Glycolysis / Gluconeogenesis; Pentose and glucuronate interconversions; Fructose and mannose metabolism; Galactose metabolism; Ascorbate and aldarate metabolism; Starch and sucrose metabolism; N-Glycan biosynthesis; Neomycin, kanamycin and gentamicin biosynthesis; Biosynthesis of various nucleotide sugars
